Thiamine biosynthesis in Kineococcus radiotolerans SRS30216 ATCC BAA-149

Genome GCF_000017305.1 (Actinomycetota); 5 of 11 orthologous groups present.

- ThiD, Hydroxymethylpyrimidine/phosphomethylpyrimidine kinase (COG0351; EC 2.7.1.49;EC 2.7.4.7): KRAD_RS06850 (WP_041292813.1, 283 aa)
  4-amino-5-hydroxymethyl-2-methylpyrimidine + ATP = 4-amino-2-methyl-5-(phosphooxymethyl)pyrimidine + ADP + H(+); 4-amino-2-methyl-5-(phosphooxymethyl)pyrimidine + ATP = 4-amino-2-methyl-5-(diphosphooxymethyl)pyrimidine + ADP
- ThiE, Thiamine monophosphate synthase (COG0352; EC 2.5.1.3): KRAD_RS06855 (WP_012084811.1, 213 aa)
  (1) 2-[(2R,5Z)-2-carboxy-4-methylthiazol-5(2H)-ylidene]ethyl phosphate + 4-amino-2-methyl-5-(diphosphooxymethyl)pyrimidine + 2 H(+) = thiamine phosphate + CO2 + diphosphate. (2) 2-(2-carboxy-4-methylthiazol-5-yl)ethyl phosphate + 4-amino-2-methyl-5-(diphosphooxymethyl)pyrimidine + 2 H(+) = thiamine phosphate + CO2 + diphosphate. (3) 4-methyl-5-(2-phosphooxyethyl)-thiazole + 4-amino-2-methyl-5-(diphosphooxymethyl)pyrimidine + H(+) = thiamine phosphate + diphosphate
- ThiH, 2-iminoacetate synthase ThiH (COG1060; EC 4.1.99.19): KRAD_RS15775 (WP_012086641.1, 430 aa), KRAD_RS15790 (WP_012086645.1, 339 aa)
  L-tyrosine + S-adenosyl-L-methionine + NADPH = 2-iminoacetate + 4-methylphenol + 5'-deoxyadenosine + L-methionine + NADP(+)
- ThiL, Thiamine monophosphate kinase (COG0611; EC 2.7.4.16): KRAD_RS04230 (WP_012084283.1, 314 aa)
  thiamine phosphate + ATP = thiamine diphosphate + ADP
- ThiM, Hydroxyethylthiazole kinase (COG2145; EC 2.7.1.50): KRAD_RS06860 (WP_012084812.1, 275 aa)
  5-(2-hydroxyethyl)-4-methylthiazole + ATP = 4-methyl-5-(2-phosphooxyethyl)-thiazole + ADP + H(+)
Not found in this genome: ThiC (COG0422), ThiS (COG2104), ThiI (COG0301), ThiG (COG2022), ThiN (COG1564), ThiR (COG1992)
